Fructose and mannose metabolism in unclassified Coprococcus (metagenomic species pangenome msp_0989)
Subsystem of Gut microbiome atlas model msp_0989, a genome-scale metabolic model of unclassified Coprococcus (metagenomic species pangenome msp_0989). It holds 9 reactions.
The model file names no subsystems; reactions are grouped by the subsystem or pathway that their identifiers have in BiGG, VMH, KEGG or MetaCyc, so a group may be only a fragment of its pathway.

1. D-Glucitol:NAD+ 2-oxidoreductase (rxn00634), EC 1.1.1.14, 1.1.1.15
   NAD + Sorbitol ⇌ NADH + H+ + D-Fructose  (cytosol)

2. ATP:D-glucose 6-phosphotransferase (rxn00975), EC 2.7.1.1, 2.7.1.7
   ATP + D-Mannose → ADP + D-mannose-6-phosphate  (cytosol)

3. D-Mannose 6-phosphate 1,6-phosphomutase (rxn01329), EC 5.4.2.8
   D-mannose-6-phosphate ⇌ D-Mannose1-phosphate  (cytosol)

4. GTP:alpha-D-mannose-1-phosphate guanylyltransferase (rxn00641), EC 2.7.7.13
   GTP + D-Mannose1-phosphate ⇌ PPi + GDP-mannose  (cytosol)

5. L-Fuculose-1-phosphate lactaldehyde-lyase (rxn01620), EC 4.1.2.17
   L-Fuculose1-phosphate ⇌ Glycerone-phosphate + L-Lactaldehyde  (cytosol)

6. D-Fructose 1-phosphate D-glyceraldehyde-3-phosphate-lyase (rxn01870), EC 4.1.2.13
   D-fructose-1-phosphate → Glycerone-phosphate + D-Glyceraldehyde  (cytosol)

7. ATP:D-glyceraldehyde 3-phosphotransferase (rxn00780), EC 2.7.1.28
   ATP + D-Glyceraldehyde → ADP + Glyceraldehyde3-phosphate  (cytosol)

8. L-Fucose ketol-isomerase (rxn02263), EC 5.3.1.25
   L-Fucose ⇌ L-Fuculose  (cytosol)

9. GDP-L-fucose:NADP+ 4-oxidoreductase (3,5-epimerizing) (rxn03962), EC 1.1.1.271
   NADPH + H+ + GDP-4-dehydro-D-rhamnose → NADP + GDP-L-fucose  (cytosol)